A KEGG organism pathway
Organism: Pelolinea submarina (Prokaryotes > Bacteria > Chloroflexota > Pelolinea)
Genes are placed on KEGG's reference pathway by orthology. The organism may not use every step.

## Genes
* Pelsub_P1046: serine protease Do [K04771; EC 3.4.21.107]
* Pelsub_P1126: hypothetical protein [K04771; EC 3.4.21.107]
* Pelsub_P2574: hypothetical protein [K04771; EC 3.4.21.107]

The pathway described above: Cationic antimicrobial peptide (CAMP) resistance - Pelolinea submarina
KEGG pathway psub01503
Class: Human Diseases > Drug resistance: antimicrobial

Cationic antimicrobial peptides (CAMPs) play an important role in host defense against microbial infection and are key components of the innate immune response. These are found among all classes of life ranging from prokaryotes to humans. In addition to the natural peptides, thousands of synthetic variants have been produced. CAMPs weaken the integrity of the bacterial inner and outer membranes and subsequently kill bacterial cells. On the other hand, bacteria have developed a number of mechanisms against CAMPs. These resistance mechanisms include decreased affinity to CAMPs by substitution of anionic cell surface constituents with cationic molecules; biosynthesis and crosslinking of cell envelope components; external trapping mechanisms that bind or neutralize the CAMPs by direct secretion of proteins, or the release of CAMPs binding molecules from the host cell surface; membrane efflux pumps; and production of peptidases.
